Folate biosynthesis - Corynebacterium urealyticum DSM 7111
KEGG pathway cua00790
Organism: Corynebacterium urealyticum DSM 7111 (Prokaryotes > Bacteria > Actinomycetota > Corynebacterium)
Genes are placed on KEGG's reference pathway by orthology. The organism may not use every step.
Class: Metabolism > Metabolism of cofactors and vitamins

## Tetrahydrofolate biosynthesis, GTP => THF (module M00126, complete in this genome)
1) GTP => Formamidopyrimidine nucleoside triphosphate. GTP + H2O <=> Formamidopyrimidine nucleoside triphosphate (R00428, EC 3.5.4.16). Catalysed by GTP cyclohydrolase IA: folE (CU7111_1639).
2) Formamidopyrimidine nucleoside triphosphate => 2,5-Diaminopyrimidine nucleoside triphosphate. Formamidopyrimidine nucleoside triphosphate + H2O <=> 2,5-Diaminopyrimidine nucleoside triphosphate + Formate (R05046, EC 3.5.4.16). Catalysed by GTP cyclohydrolase IA: folE.
3) 2,5-Diaminopyrimidine nucleoside triphosphate <=> 2,5-Diamino-6-(5'-triphosphoryl-3',4'-trihydroxy-2'-oxopentyl)-amino-4-oxopyrimidine (R05048, EC 3.5.4.16). Catalysed by GTP cyclohydrolase IA: folE.
4) 2,5-Diamino-6-(5'-triphosphoryl-3',4'-trihydroxy-2'-oxopentyl)-amino-4-oxopyrimidine => 7,8-Dihydroneopterin 3'-triphosphate. 7,8-Dihydroneopterin 3'-triphosphate + H2O <=> 2,5-Diamino-6-(5'-triphosphoryl-3',4'-trihydroxy-2'-oxopentyl)-amino-4-oxopyrimidine (R04639, EC 3.5.4.16). Catalysed by GTP cyclohydrolase IA: folE.
5) 7,8-Dihydroneopterin 3'-triphosphate => Dihydroneopterin phosphate. Reaction R04638. No gene is listed for this step.
6) Dihydroneopterin phosphate => 7,8-Dihydroneopterin. Reaction R04621. No gene is listed for this step.
* Alternative to steps 5-6: 7,8-Dihydroneopterin 3'-triphosphate => 7,8-Dihydroneopterin. 7,8-Dihydroneopterin 3'-triphosphate + 3 H2O <=> 7,8-Dihydroneopterin + 3 Orthophosphate (R04620, EC 3.1.3.1). Catalysed by alkaline phosphatase D: phoD (CU7111_1579).
7) 7,8-Dihydroneopterin => 6-(Hydroxymethyl)-7,8-dihydropterin. 7,8-Dihydroneopterin <=> Glycolaldehyde + 6-(Hydroxymethyl)-7,8-dihydropterin (R03504, EC 4.1.2.25). Catalysed by 7,8-dihydroneopterin aldolase/epimerase/oxygenase: folX (CU7111_1637).
8) 6-(Hydroxymethyl)-7,8-dihydropterin => 6-Hydroxymethyl-7,8-dihydropterin diphosphate. ATP + 6-(Hydroxymethyl)-7,8-dihydropterin <=> AMP + 6-Hydroxymethyl-7,8-dihydropterin diphosphate (R03503, EC 2.7.6.3). Catalysed by 2-amino-4-hydroxy-6-hydroxymethyldihydropteridine diphosphokinase: folK (CU7111_1636).
9) From the product of step 7: 6-(Hydroxymethyl)-7,8-dihydropterin => Dihydropteroate. 6-(Hydroxymethyl)-7,8-dihydropterin + 4-Aminobenzoate <=> Dihydropteroate + H2O (R03066, EC 2.5.1.15). Catalysed by dihydropteroate synthase: folP (CU7111_1638).
10) From the product of step 8: 6-Hydroxymethyl-7,8-dihydropterin diphosphate => Dihydropteroate. 6-Hydroxymethyl-7,8-dihydropterin diphosphate + 4-Aminobenzoate <=> Diphosphate + Dihydropteroate (R03067, EC 2.5.1.15). Catalysed by dihydropteroate synthase: folP.
11) Dihydropteroate => Dihydrofolate. ATP + Dihydropteroate + L-Glutamate <=> ADP + Orthophosphate + Dihydrofolate (R02237, EC 6.3.2.12, 6.3.2.17). Catalysed by dihydrofolate synthase / folylpolyglutamate synthase: folC (CU7111_1354).
12) Dihydrofolate <=> Tetrahydrofolate. Tetrahydrofolate + NAD+ <=> Dihydrofolate + NADH + H+ (R00936, EC 1.5.1.3). Catalysed by dihydrofolate reductase: folA (CU7111_1470). Alternatively: Tetrahydrofolate + NADP+ <=> Dihydrofolate + NADPH + H+ (R00939, EC 1.5.1.3). Catalysed by dihydrofolate reductase: folA.

## Further reactions
* GTP => 2,5-Diamino-6-(5-phospho-D-ribosylamino)pyrimidin-4(3H)-one. GTP + 4 H2O <=> Formate + 2,5-Diamino-6-(5-phospho-D-ribosylamino)pyrimidin-4(3H)-one + 2 Orthophosphate (R00425, EC 3.5.4.25). Catalysed by 3,4-dihydroxy 2-butanone 4-phosphate synthase / GTP cyclohydrolase II: ribA (CU7111_0967).
* GTP => (8S)-3',8-Cyclo-7,8-dihydroguanosine 5'-triphosphate. GTP + S-Adenosyl-L-methionine + Reduced acceptor <=> (8S)-3',8-Cyclo-7,8-dihydroguanosine 5'-triphosphate + 5'-Deoxyadenosine + L-Methionine + Acceptor (R09394, EC 4.1.99.22). Catalysed by GTP 3',8-cyclase: moaA (CU7111_0690).
* (8S)-3',8-Cyclo-7,8-dihydroguanosine 5'-triphosphate => Precursor Z. (8S)-3',8-Cyclo-7,8-dihydroguanosine 5'-triphosphate + H2O <=> Precursor Z + Diphosphate (R11372, EC 4.6.1.17). Catalysed by cyclic pyranopterin monophosphate synthase: moaC (CU7111_1673).
* Adenylated molybdopterin => Molybdoenzyme molybdenum cofactor. Adenylated molybdopterin + Molybdate <=> Molybdoenzyme molybdenum cofactor + AMP + H2O (R09735, EC 2.10.1.1). Catalysed by molybdopterin molybdotransferase: moeA3 (CU7111_1560), moeA2 (CU7111_0534), moeA1 (CU7111_0689).
* 7,8-Dihydroneopterin => 7,8-Dihydroxanthopterin. 7,8-Dihydroneopterin + Oxygen <=> 7,8-Dihydroxanthopterin + Formate + Glycolaldehyde (R11037, EC 1.13.11.81). Catalysed by 7,8-dihydroneopterin aldolase/epimerase/oxygenase: folX.
* 7,8-Dihydroneopterin <=> 7,8-Dihydromonapterin (R11073, EC 5.1.99.8). Catalysed by 7,8-dihydroneopterin aldolase/epimerase/oxygenase: folX.
* Dihydrofolate <=> Folate. Dihydrofolate + NAD+ <=> Folate + NADH + H+ (R02235, EC 1.5.1.3). Catalysed by dihydrofolate reductase: folA.
* Folate => Tetrahydrofolate. Tetrahydrofolate + 2 NAD+ <=> Folate + 2 NADH + 2 H+ (R00937, EC 1.5.1.3). Catalysed by dihydrofolate reductase: folA.
* Tetrahydrofolate <=> THF-L-glutamate. ATP + Tetrahydrofolate + L-Glutamate <=> ADP + Orthophosphate + THF-L-glutamate (R00942, EC 6.3.2.17). Catalysed by dihydrofolate synthase / folylpolyglutamate synthase: folC.
* Folate => Tetrahydrofolate. Tetrahydrofolate + 2 NADP+ <=> Folate + 2 NADPH + 2 H+ (R00940, EC 1.5.1.3). Catalysed by dihydrofolate reductase: folA.
* Dihydrofolate <=> Folate. Dihydrofolate + NADP+ <=> Folate + NADPH + H+ (R02236, EC 1.5.1.3). Catalysed by dihydrofolate reductase: folA.
* 7,8-Dihydrobiopterin => Tetrahydrobiopterin. Tetrahydrobiopterin + NADP+ <=> 7,8-Dihydrobiopterin + NADPH + H+ (R11765, EC 1.5.1.3). Catalysed by dihydrofolate reductase: folA.
* Molybdoenzyme molybdenum cofactor => Guanylyl molybdenum cofactor. Molybdoenzyme molybdenum cofactor + GTP <=> Guanylyl molybdenum cofactor + Diphosphate (R11581, EC 2.7.7.77). Catalysed by molybdenum cofactor guanylyltransferase: mobA (CU7111_0688).
* Chorismate => 4-Amino-4-deoxychorismate. Chorismate + L-Glutamine <=> 4-Amino-4-deoxychorismate + L-Glutamate (R01716, EC 2.6.1.85). Catalysed by para-aminobenzoate synthetase component II: pabA (CU7111_0052); para-aminobenzoate synthetase component I: pabB (CU7111_0047).
* 4-Amino-4-deoxychorismate => 4-Aminobenzoate. 4-Amino-4-deoxychorismate <=> 4-Aminobenzoate + Pyruvate (R05553, EC 4.1.3.38). Catalysed by 4-amino-4-deoxychorismate lyase: CU7111_1553.
* THF-polyglutamate <=> THF-polyglutamate. ATP + THF-polyglutamate(n) + L-Glutamate <=> ADP + Orthophosphate + THF-polyglutamate(n+1) (R04241, EC 6.3.2.17). Catalysed by dihydrofolate synthase / folylpolyglutamate synthase: folC.

## Modules complete in this genome
* Tetrahydrofolate biosynthesis, GTP => THF (M00126)
